# Protein export - Neofusicoccum parvum
KEGG pathway npa03060
Organism: Neofusicoccum parvum (Eukaryotes > Fungi > Ascomycetes > Dothideomycetes)
The steps and any description are KEGG's general ones. This genome's genes are matched to them by orthology.
Class: Genetic Information Processing > Folding, sorting and degradation

[Genes]
- UCRNP2_7515: putative signal recognition particle 54 kda protein [K03106; EC 3.6.5.4]
- UCRNP2_5994: putative protein transport protein sec61 alpha protein [K10956]
- UCRNP2_2450: putative translocon protein [K09481]
- UCRNP2_7120: putative translocation complex subunit sss1 protein [K07342]
- UCRNP2_7378: putative translocation protein sec62 protein [K12275]
- UCRNP2_8308: putative protein translocation complex component protein [K09540]
- UCRNP2_697: putative hsp70 chaperone protein [K09490; EC 5.6.1.10]
- UCRNP2_4951: putative signal recognition particle 14kd protein [K03104]
- UCRNP2_4979: putative signal recognition protein [K03107]
- UCRNP2_6230: putative signal recognition particle protein [K03105]
- UCRNP2_2588: putative signal sequence receptor alpha subunit protein [K13431]
- UCRNP2_9298: putative srp receptor beta subunit protein [K12272]
- UCRNP2_3875: putative arsenite translocating atpase protein [K01551; EC 7.3.2.7, 7.3.-.-]
- UCRNP2_8461: putative duf410 domain-containing protein [K23387]
- UCRNP2_6945: putative ubiquitin supergroup protein [K23388]
- UCRNP2_5321: putative chd5 domain-containing protein [K22384]
- UCRNP2_3900: putative inorganic phosphate transporter pho88 protein [K27165]
- UCRNP2_3001: putative microsomal signal peptidase 12kda subunit protein [K12946; EC 3.4.-.-]
- UCRNP2_1986: putative microsomal signal peptidase subunit protein [K12948; EC 3.4.-.-]
- UCRNP2_5807: putative microsomal signal peptidase 18 kda subunit protein [K13280; EC 3.4.21.89]
- UCRNP2_7421: putative mitochondrial inner membrane protease subunit protein [K09647; EC 3.4.21.-]
- UCRNP2_2734: putative mitochondrial inner membrane protease subunit 2 protein [K09648; EC 3.4.21.-]
